Cysteine biosynthesis in Natronobacterium gregoryi SP2

Genome GCF_000230715.2 (Euryarchaeota); 3 of 8 orthologous groups present.

- CysH, Phosphoadenylyl sulfate (PAPS) reductase (COG0175; EC 1.8.4.8): NATGR_RS01305 (WP_005580097.1, 323 aa)
- CysE, Serine acetyltransferase (COG1045; EC 2.3.1.30): NATGR_RS08625 (WP_005578296.1, 170 aa), NATGR_RS14125 (WP_005578076.1, 287 aa)
- CysK, Cysteine synthase (COG0031; EC 2.5.1.47): NATGR_RS03035 (WP_005576075.1, 326 aa), NATGR_RS04810 (WP_005581688.1, 313 aa), NATGR_RS16290 (WP_005576889.1, 331 aa)
Not found in this genome: CysN (COG2895), MET3 (COG2046), CysC (COG0529), CysJ (COG0369), CysI (COG0155)
